Metabolic network bigg_STM_v1_0 of Salmonella typhimurium (strain LT2 / SGSC1412 / ATCC 700720): one group of reactions.

- Glutamine synthetase (GLNS): ATP + NH4(+) + L-glutamate => ADP + H(+) + L-glutamine + phosphate [cytoplasm]. Genes: glnA
- Gamma-glutamylcysteine synthetase (GLUCYS): ATP + L-cysteine + L-glutamate => ADP + gamma-L-glutamyl-L-cysteine + H(+) + phosphate [cytoplasm]. Genes: gshA
- Glutathione synthetase (GTHS): gamma-L-glutamyl-L-cysteine + ATP + glycine => ADP + H(+) + glutathione + phosphate [cytoplasm]. Genes: gshB
- Pantothenate synthase (PANTS): ATP + beta-alanine + (R)-pantoate => diphosphate + AMP + H(+) + (R)-pantothenate [cytoplasm]. Genes: panC
- Phosphoribosylaminoimidazole synthase (PRAIS): 2-formamido-N(1)-(5-O-phospho-beta-D-ribosyl)acetamidine + ATP => 5-amino-1-(5-phospho-beta-D-ribosyl)imidazole + ADP + H(+) + phosphate [cytoplasm]. Genes: STM2499_S
- Phosphoribosylaminoimidazole carboxylase (AIRC2): hydrogencarbonate + 5-amino-1-(5-phospho-beta-D-ribosyl)imidazole + ATP => ADP + 2 H(+) + 5-carboxyamino-1-(5-phospho-D-ribosyl)imidazole + phosphate [cytoplasm]. Genes: purK
- Dihydrofolate synthase (DHFS): ATP + 7,8-dihydropteroate + L-glutamate => ADP + H(+) + 7,8-dihydrofolate + phosphate [cytoplasm]. Genes: folC
- UDP-N-acetylmuramoyl-L-alanyl-D-glutamyl-meso-2,6-diaminopimeloyl-D-alanyl-D-alanine synthetase (UGMDDS): D-alanyl-D-alanine + ATP + UDP-N-acetyl-alpha-D-muramoyl-L-alanyl-gamma-D-glutamyl-meso-2,6-diaminopimelate => ADP + H(+) + UDP-N-acetyl-alpha-D-muramoyl-L-alanyl-gamma-D-glutamyl-meso-2,6-diaminopimeloyl-D-alanyl-D-alanine + phosphate [cytoplasm]. Genes: murF
- UDP-N-acetylmuramoyl-L-alanine synthetase (UAMAS): L-alanine + UDP-N-acetyl-alpha-D-muramate + ATP => ADP + H(+) + UDP-N-acetyl-alpha-D-muramoyl-L-alanine + phosphate [cytoplasm]. Genes: murC
- Phosphoribosylformylglycinamidine synthase (PRFGS): N(2)-formyl-N(1)-(5-phospho-beta-D-ribosyl)glycinamide + ATP + L-glutamine + H2O => ADP + 2-formamido-N(1)-(5-O-phospho-beta-D-ribosyl)acetamidine + H(+) + L-glutamate + phosphate [cytoplasm]. Genes: purG
- GAR transformylase-T (GART): N(1)-(5-phospho-beta-D-ribosyl)glycinamide + ATP + formate => N(2)-formyl-N(1)-(5-phospho-beta-D-ribosyl)glycinamide + ADP + H(+) + phosphate [cytoplasm]. Genes: purT
- GMP synthase (GMPS2): XMP + ATP + L-glutamine + H2O => GMP + diphosphate + AMP + 2 H(+) + L-glutamate [cytoplasm]. Genes: guaA
- NAD synthase (nh3) (NADS1): deamido-NAD(+) + ATP + NH4(+) => diphosphate + NAD(+) + AMP + H(+) [cytoplasm]. Genes: nadE
- Nicotinic acid mononucleotide pyrophosphorylase (NAMNPP): 5-phospho-alpha-D-ribose 1-diphosphate + ATP + nicotinate + H2O => nicotinate beta-D-ribonucleotide + ADP + diphosphate + phosphate [cytoplasm]. Genes: pncB
- Phosphopantothenate-cysteine ligase (PPNCL2): CTP + (R)-4'-phosphopantothenate + L-cysteine => CMP + diphosphate + H(+) + N-[(R)-4-phosphopantothenoyl]-L-cysteine [cytoplasm]. Genes: dfp
- Phosphoribosylglycinamide synthase (PRAGSr): N(1)-(5-phospho-beta-D-ribosyl)glycinamide + ADP + H(+) + phosphate <=> 5-phospho-beta-D-ribosylamine + ATP + glycine [cytoplasm]. Genes: purD
- D-alanine-D-alanine ligase (reversible) (ALAALAr): 2 D-alanine + ATP => ADP + D-alanyl-D-alanine + H(+) + phosphate [cytoplasm]. Genes: ddlA or ddlB
- CTP synthase (glutamine) (CTPS2): UTP + ATP + L-glutamine + H2O => CTP + ADP + 2 H(+) + L-glutamate + phosphate [cytoplasm]. Genes: pyrG
- UDP-N-acetylmuramoyl-L-alanyl-D-glutamyl-meso-2,6-diaminopimelate synthetase (UAAGDS): ATP + UDP-N-acetyl-alpha-D-muramoyl-L-alanyl-D-glutamate + meso-2,6-diaminopimelate => ADP + UDP-N-acetyl-alpha-D-muramoyl-L-alanyl-gamma-D-glutamyl-meso-2,6-diaminopimelate + H(+) + phosphate [cytoplasm]. Genes: murE
- Argininosuccinate synthase (ARGSS): L-aspartate + ATP + L-citrulline => diphosphate + AMP + Argininosuccinic acid [cytoplasm]. Genes: STM3290_S
- UDP-N-acetylmuramate:L-alanyl-gamma-D-glutamyl-meso-diaminopimelate ligase (UM3PL): UDP-N-acetyl-alpha-D-muramate + L-alanyl-gamma-D-glutamyl-meso-2,6-diaminoheptanedioate + ATP => ADP + UDP-N-acetyl-alpha-D-muramoyl-L-alanyl-gamma-D-glutamyl-meso-2,6-diaminopimelate + 2 H(+) + phosphate [cytoplasm]. Genes: mpl
- Glutathionylspermidine synthetase (GSPMDS): spermidine + ATP + glutathione => ADP + glutathionylspermidine + H(+) + phosphate [cytoplasm]. Genes: gsp
- UDP-N-acetylmuramoyl-L-alanyl-D-glutamate synthetase (UAMAGS): ATP + D-glutamate + UDP-N-acetyl-alpha-D-muramoyl-L-alanine => ADP + UDP-N-acetyl-alpha-D-muramoyl-L-alanyl-D-glutamate + H(+) + phosphate [cytoplasm]. Genes: murD
- Asparagine synthase (glutamine-hydrolysing) (ASNS1): L-aspartate + ATP + L-glutamine + H2O => L-asparagine + diphosphate + AMP + H(+) + L-glutamate [cytoplasm]. Genes: asnB
- Phosphoribosylaminoimidazolesuccinocarboxamide synthase (PRASCSi): L-aspartate + ATP + 5-amino-1-(5-phospho-D-ribosyl)imidazole-4-carboxylate => (2S)-2-[5-amino-1-(5-phospho-beta-D-ribosyl)imidazole-4-carboxamido]succinate + ADP + 2 H(+) + phosphate [cytoplasm]. Genes: purC
- Adenylosuccinate synthase (ADSS): IMP + GTP + L-aspartate + 2 H(+) => GDP + N6-(1,2-Dicarboxyethyl)-AMP + phosphate [cytoplasm]. Genes: purA
- Asparagine synthetase (ASNS2): L-aspartate + ATP + NH4(+) => L-asparagine + diphosphate + AMP + H(+) [cytoplasm]. Genes: asnA
- Carbamoyl-phosphate synthase (glutamine-hydrolysing) (CBPS): hydrogencarbonate + 2 ATP + L-glutamine + H2O => 2 ADP + carbamoyl phosphate + 2 H(+) + L-glutamate + phosphate [cytoplasm]. Genes: carA and carB
- Dethiobiotin synthase (DBTS): (7R,8S)-7,8-diammoniononanoate + ATP + CO2 => (4R,5S)-dethiobiotin + ADP + 3 H(+) + phosphate [cytoplasm]. Genes: bioD or ynfK

Group: Ligases: forming carbon-nitrogen bonds (EC 6.3)
